Carbohydrate-active enzymes of one genome, by CAZy family (locus or protein name [GenBank protein]).
Glycoside Hydrolases (GH) in 34 proteins; GlycosylTransferases (GT) in 46 proteins; Polysaccharide Lyases (PL) in 2 proteins; Carbohydrate Esterases (CE) in 2 proteins; Carbohydrate-Binding Modules (CBM) in 7 proteins

GH3
  H0H12_08295 (NagZ) [QLJ17146.1]
  H0H12_04925 (BglX) [QLJ15295.1]
GH5
  H0H12_06065 (fragment) [QLJ17132.1]
GH8
  H0H12_17435 (BcsZ) [QLJ12246.1]
GH13
  H0H12_12635 (TreS) [QLJ16715.1]
  H0H12_19840 [QLJ12689.1]
  H0H12_19870 (TreS) [QLJ12695.1]
  H0H12_19875 [QLJ12696.1]
GH15
  H0H12_19805 [QLJ12682.1]
GH17
  H0H12_06370 [QLJ15565.1]
GH17+GT2
  H0H12_05540 [QLJ15415.1]
GH23
  H0H12_29820 [QLJ17422.1]
  H0H12_08230 [QLJ15904.1]
  H0H12_09040 [QLJ16050.1]
  H0H12_16085 [QLJ11993.1]
  H0H12_23600 (MltF) [QLJ13387.1]
  H0H12_20005 [QLJ12719.1]
GH23+CBM50+CBM50
  H0H12_20415 [QLJ12798.1]
GH28
  H0H12_18720 [QLJ12488.1]
GH50
  H0H12_23165 [QLJ13303.1]
GH73
  H0H12_21630 (FlgJ) [QLJ13027.1]
GH77
  H0H12_19835 (MalQ) [QLJ12688.1]
GH102
  H0H12_02150 [QLJ14777.1]
GH103
  H0H12_03040 (MltB) [QLJ14945.1]
  H0H12_03075 [QLJ14951.1]
GH148
  H0H12_14065 [QLJ16985.1]
GH186
  H0H12_01865 [QLJ14724.1]
GHnc
  H0H12_10730 [QLJ16359.1]
  H0H12_29470 [QLJ17329.1]
  H0H12_07325 (MltG) [QLJ15741.1]
  H0H12_03045 [QLJ14946.1]
GT2
  H0H12_14090 [QLJ16990.1]
  H0H12_14115 [QLJ16995.1]
  H0H12_06600 [QLJ15611.1]
  H0H12_14100 [QLJ16992.1]
  H0H12_06610 [QLJ17137.1]
  H0H12_06615 [QLJ15613.1]
  H0H12_04360 [QLJ15191.1]
  H0H12_14650 [QLJ11724.1]
  H0H12_01870 (MdoH) [QLJ14725.1]
  H0H12_21590 [QLJ13019.1]
  H0H12_21610 [QLJ13023.1]
  H0H12_17445 (BcsA) [QLJ12248.1]
  H0H12_19455 (MdoH) [QLJ12615.1]
GT2+GT2+GT4
  H0H12_06625 [QLJ15615.1]
GT2+GT2+GTnc
  H0H12_21615 [QLJ13024.1]
GT4
  H0H12_08195 [QLJ15897.1]
  H0H12_04765 [QLJ15265.1]
  H0H12_06740 [QLJ15636.1]
  H0H12_14110 [QLJ16994.1]
  H0H12_02315 [QLJ14809.1]
  H0H12_24930 [QLJ13643.1]
  H0H12_27245 [QLJ14069.1]
  H0H12_02340 [QLJ14814.1]
GT5
  H0H12_19825 (GlgA) [QLJ12686.1]
GT9
  H0H12_27255 (WaaF) [QLJ14071.1]
  H0H12_27250 (WaaC) [QLJ14070.1]
GT19
  H0H12_05655 (LpxB) [QLJ15438.1]
GT26
  H0H12_14120 [QLJ16996.1]
GT28
  H0H12_04600 (MurG) [QLJ15233.1]
GT30
  H0H12_02390 (WaaA) [QLJ14824.1]
GT35
  H0H12_01790 [QLJ14710.1]
GT51
  H0H12_03720 (MrcB) [QLJ15071.1]
  H0H12_01465 (MtgA) [QLJ14648.1]
  H0H12_01580 [QLJ14671.1]
  H0H12_26015 (PbpC) [QLJ13839.1]
GT73
  H0H12_13625 [QLJ16902.1]
GT104
  H0H12_07000 (EarP) [QLJ15686.1]
GT107+GT107
  H0H12_06675 [QLJ15623.1]
  H0H12_06700 [QLJ15628.1]
GT119
  H0H12_04595 (FtsW) [QLJ17124.1]
  H0H12_03035 (RodA) [QLJ17111.1]
GT121
  H0H12_02350 [QLJ14816.1]
GTnc
  H0H12_02330 [QLJ14812.1]
PL5
  H0H12_04330 [QLJ15185.1]
PL7
  H0H12_18185 [QLJ12387.1]
CE4
  H0H12_21125 (PuuE) [QLJ12929.1]
CE11
  H0H12_04630 [QLJ15239.1]
CBM48+GH13
  H0H12_19865 (GlgB) [QLJ12694.1]
  H0H12_19850 (GlgX) [QLJ12691.1]
  H0H12_19830 (TreZ) [QLJ12687.1]
CBM50
  H0H12_05740 [QLJ17129.1]
  H0H12_27735 (LysM) [QLJ14161.1]
  H0H12_02555 [QLJ14855.1]

Together, these records describe Pseudomonas putida BS3701.